Riboflavin metabolism in Pontibaca methylaminivorans DSM 21219
Subsystem of EMBL GEMs Pontibaca methylaminivorans DSM 21219, a genome-scale metabolic model of Pontibaca methylaminivorans DSM 21219. It holds 3 reactions and 3 genes.
The model file names no subsystems; reactions are grouped by the subsystem or pathway that their identifiers have in BiGG, VMH, KEGG or MetaCyc, so a group may be only a fragment of its pathway.

1. ACP1 FMN, EC 3.1.3.2
   FMN + H2O -> Phosphate + Riboflavin  (cytosol)
   Genes: WP_076650002.1

2. GTP cyclohydrolase II
   GTP + 3 H2O -> Formate + 2 H+ + Diphosphate + 2 5 Diamino 6 hydroxy 4 5 phosphoribosylamino pyrimidine  (cytosol)
   Genes: WP_076649361.1

3. Diaminohydroxyphosphoribosylaminopyrimidine deaminase
   H+ + H2O + 2 5 Diamino 6 hydroxy 4 5 phosphoribosylamino pyrimidine -> 5-Amino-6-(5'-phosphoribosylamino)uracil + Ammonium  (cytosol)
   Genes: WP_076647294.1